# Leuconostoc mesenteroides subsp. mesenteroides CBA3607

Carbohydrate-active enzymes of this genome, by CAZy family (locus or protein name [GenBank protein]).
Taxonomy ID: 33967
Lineage: cellular organisms; Bacteria; Bacillati; Bacillota; Bacilli; Lactobacillales; Lactobacillaceae; Leuconostoc; Leuconostoc mesenteroides
Glycoside Hydrolases (GH) in 21 proteins; GlycosylTransferases (GT) in 20 proteins; Carbohydrate Esterases (CE) in 1 proteins; Carbohydrate-Binding Modules (CBM) in 4 proteins

GH1
  GJV51_06790 [QGM25697.1]
  GJV51_06700 [QGM25681.1]
GH3
  GJV51_06640 [QGM25669.1]
GH13
  GJV51_04400 (GtfA) [QGM25243.1]
  GJV51_05010 [QGM25358.1]
  GJV51_06540 [QGM25651.1]
  GJV51_06685 [QGM25678.1]
  GJV51_06730 [QGM25686.1]
  GJV51_06675 [QGM25676.1]
GH25
  GJV51_08755 [QGM26067.1]
  GJV51_05085 [QGM25372.1]
GH32
  GJV51_03865 [QGM25141.1]
  GJV51_08735 [QGM26063.1]
  GJV51_06045 [QGM25558.1]
GH68
  GJV51_08745 [QGM26065.1]
  GJV51_08740 [QGM26064.1]
GH70
  GJV51_01190 [QGM24685.1]
  GJV51_01215 [QGM24690.1]
GH73
  GJV51_04825 [QGM25321.1]
  GJV51_05285 [QGM25411.1]
GHnc
  GJV51_01165 [QGM24680.1]
GT2
  GJV51_06745 [QGM25689.1]
  GJV51_08675 [QGM26051.1]
  GJV51_08700 [QGM26056.1]
GT4
  GJV51_02800 [QGM24958.1]
  GJV51_04420 [QGM25247.1]
  GJV51_04415 [QGM25246.1]
  GJV51_00465 (GtfA) [QGM24549.1]
  GJV51_00660 [QGM24586.1]
  GJV51_02025 [QGM24830.1]
GT8
  GJV51_06865 [QGM25710.1]
  GJV51_00460 (GtfB) [QGM24548.1]
GT28
  GJV51_00200 (MurG) [QGM24500.1]
GT51
  GJV51_05755 [QGM25502.1]
  GJV51_07995 [QGM25921.1]
GT111
  GJV51_08710 [QGM26058.1]
GT113
  GJV51_00455 [QGM24547.1]
  GJV51_04655 [QGM25289.1]
  GJV51_00655 [QGM24585.1]
GT119
  GJV51_03735 [QGM25116.1]
  GJV51_00770 [QGM24607.1]
CE9
  GJV51_04600 (NagA) [QGM25278.1]
CBM50
  GJV51_05655 [QGM25483.1]
  GJV51_01730 [QGM24779.1]
CBM50+CBM50
  GJV51_04050 [QGM25176.1]
CBM50+CBM50+CBM50
  GJV51_04060 [QGM25178.1]